Organism: Bradyrhizobium uaiense. Proteins placed by automatic annotation (unreviewed entries).

Sub-pathway: CDP-diacylglycerol from sn-glycerol 3-phosphate
Step 3 of 3: phosphatidate cytidylyltransferase (EC 2.7.7.41). Genes: FNJ47_07305 (A0A6P1BB82)
  a 1,2-diacyl-sn-glycero-3-phosphate + CTP + H(+) = a CDP-1,2-diacyl-sn-glycerol + diphosphate [RHEA:16229]

Pathway: CDP-diacylglycerol biosynthesis (phospholipid metabolism) in Bradyrhizobium uaiense.
